Reactions with no subsystem in Hamiltonella defensa subsp. Acyrthosiphon pisum (strain 5AT) (part 2 of 3)
Subsystem of Path2Models BMID000000140873, a genome-scale metabolic model of Hamiltonella defensa subsp. Acyrthosiphon pisum (strain 5AT). It holds 386 reactions and 224 genes.

132. MNXR36846_i, EC 3.1.11.2
   DNA ⇌ DNA + a nucleoside monophosphate  (intracellular)
   Genes: MetaCyc_GJAB_646_MONOMER

133. MNXR61640_i, EC 3.1.13.5
   a nucleoside monophosphate + polynucleotide ⇌ a tRNA precursor  (intracellular)
   Genes: MetaCyc_GJAB_517_MONOMER

134. MNXR61639_i, EC 3.1.13.3
   H2O + oligonucleotide ⇌ a nucleoside monophosphate  (intracellular)
   Genes: MetaCyc_GJAB_478_MONOMER

135. MNXR61738_i, EC 3.2.2.21
   DNA + an alkylated nucleobase ⇌ an alkylated DNA + H2O  (intracellular)
   Genes: MetaCyc_GJAB_1133_MONOMER or MetaCyc_GJAB_1339_MONOMER

136. MNXR61938_i, EC 6.5.1.2
   DNA + NAD(+) + (deoxynucleotides)(m) ⇌ AMP + beta-nicotinamide D-ribonucleotide + (deoxynucleotides)(m)  (intracellular)
   Genes: MetaCyc_GJAB_774_MONOMER

137. MNXR61937_i, EC 6.5.1.1
   diphosphate(3-) + AMP + deoxyribonucleotide ⇌ deoxyribonucleotide + ATP + (deoxynucleotides)(m)  (intracellular)
   Genes: MetaCyc_GJAB_774_MONOMER

138. MNXR24306_i, EC 3.1.26.12
   a polycistronic tRNA precursor ⇌ a polycistronic tRNA precursor + a tRNA precursor with a 5' extension and a long 3' trailer  (intracellular)
   Genes: MetaCyc_GJAB_58_MONOMER or MetaCyc_GJAB_1511_MONOMER

139. MNXR14612_i, EC 2.7.7.48, 2.7.7.6
   diphosphate(3-) + RNA ⇌ RNA + ribonucleoside triphosphate  (intracellular)
   Genes: MetaCyc_GJAB_715_MONOMER or MetaCyc_GJAB_716_MONOMER or MetaCyc_GJAB_1857_MONOMER

140. MNXR17217_i, EC 2.7.7.56, 2.7.7.8
   RNA + ribonucleoside diphosphate ⇌ RNA + phosphate  (intracellular)
   Genes: MetaCyc_GJAB_327_MONOMER or MetaCyc_GJAB_511_MONOMER

141. MNXR61663_i, EC 3.1.27.3, 3.1.27.4
   RNA + H2O ⇌ a 3' phosphooligonucleotide + a 3'-phosphomononucleotide  (intracellular)
   Genes: MetaCyc_GJAB_1745_MONOMER

142. MNXR61660_i, EC 3.1.27.1, 3.1.27.5
   RNA + H2O ⇌ a 3' phosphooligonucleotide + nucleoside 3'-phosphate  (intracellular)
   Genes: MetaCyc_GJAB_58_MONOMER or MetaCyc_GJAB_1511_MONOMER

143. Nucleoside-2',3'-cyclic-phosphate 3'-nucleotidohydrolase (MNXR56468_i), EC 3.1.4.16
   H2O + a nucleoside 2',3'-cyclic phosphate ⇌ H(+) + nucleoside 3'-phosphate  (intracellular)
   Genes: MetaCyc_GJAB_1557_MONOMER
   KEGG R03423

144. MNXR62071_i, EC 2.7.7.19
   ATP + messenger RNA ⇌ diphosphate(3-) + messenger RNA  (intracellular)
   Genes: MetaCyc_GJAB_1640_MONOMER

145. MNXR63945_i, EC 3.1.7.2
   H(+) + diphosphate(3-) + GTP ⇌ H(+) + guanosine 3'-diphosphate 5'-triphosphate + H2O  (intracellular)
   Genes: MetaCyc_GJAB_631_MONOMER

146. MNXR63935_i, EC 2.5.1.75
   Dimethylallyl diphosphate + polynucleotide ⇌ diphosphate(3-) + a tRNA containing N6-dimethylallyladenosine  (intracellular)
   Genes: MetaCyc_GJAB_495_MONOMER

147. MNXR20176_i, EC 6.3.4.15
   a biotinylated [BCCP monomer] + diphosphate(3-) + AMP ⇌ a [biotin-carboxyl-carrier protein monomer] + ATP + biotin  (intracellular)

148. MNXR49040_i, EC 2.8.1.6
   H(+) + biotin + 2 5'-deoxyadenosine + 2 L-methionine zwitterion + an unsulfurated sulfur acceptor ⇌ dethiobiotin(1-) + 2 S-adenosyl-L-methionine + S-sulfanyl-[acceptor]  (intracellular)
   Genes: MetaCyc_GJAB_1215_MONOMER

149. MNXR49618_i
   an L-cysteine desulfurase + S-sulfanyl-[acceptor] ⇌ an [L-cysteine desulfurase]-S-sulfanyl-L-cysteine + a sulfur acceptor  (intracellular)
   Genes: MetaCyc_GJAB_545_MONOMER

150. MNXR24160_i, EC 2.8.1.7
   L-cysteine zwitterion + an L-cysteine desulfurase ⇌ L-alanine zwitterion + an [L-cysteine desulfurase]-S-sulfanyl-L-cysteine  (intracellular)
   Genes: MetaCyc_GJAB_545_MONOMER

151. MNXR22265_i
   AMP + an L-cysteine desulfurase + a thiocarboxy-adenylated-[ThiS-Protein] ⇌ an [L-cysteine desulfurase]-S-sulfanyl-L-cysteine + a carboxy-adenylated-[ThiS sulfur-carrier protein]  (intracellular)

152. MNXR24016_i
   a ThiI sulfur-carrier protein + AMP + a thiocarboxy-adenylated-[ThiS-Protein] ⇌ a [ThiI sulfur-carrier protein]-S-sulfanylcysteine + a carboxy-adenylated-[ThiS sulfur-carrier protein]  (intracellular)

153. MNXR49832_i, EC 2.8.1.7
   L-cysteine zwitterion + a [ThiI sulfur-carrier protein]-L-cysteine ⇌ a [ThiI sulfur-carrier protein]-S-sulfanylcysteine + L-alanine zwitterion  (intracellular)
   Genes: MetaCyc_GJAB_545_MONOMER

154. MNXR62633_i, EC 2.8.1.7
   H(+) + L-cysteine zwitterion + a sulfur acceptor ⇌ L-alanine zwitterion + S-sulfanyl-[acceptor]  (intracellular)
   Genes: MetaCyc_GJAB_545_MONOMER

155. MNXR24017_i, EC 2.7.7.73
   diphosphate(3-) + a carboxy-adenylated-[ThiS sulfur-carrier protein] ⇌ a ThiS sulfur-carrier protein + ATP  (intracellular)

156. MNXR24802_i, EC 2.8.1.10
   2-iminoacetate + 1-deoxy-D-xylulose 5-phosphate(2-) + a thiocarboxy-adenylated-[ThiS-Protein] ⇌ a ThiS sulfur-carrier protein + 2 H2O + (R,Z)- 2-(2-carboxy-4-methylthiazol-5(2H)-ylidene)ethyl phosphate  (intracellular)

157. MNXR24120_i, EC 2.4.99.17
   2 H(+) + an epoxyqueuosine34 in tRNA + adenine + L-methionine zwitterion ⇌ a 7-aminomethyl-7-deazaguanosine34 in tRNA + S-adenosyl-L-methionine  (intracellular)
   Genes: MetaCyc_GJAB_86_MONOMER

158. MNXR63854_i, EC 2.4.2.29
   7-ammoniomethyl-7-deazaguanine + a guanine34 in tRNA ⇌ a 7-aminomethyl-7-deazaguanosine34 in tRNA + guanine  (intracellular)
   Genes: MetaCyc_GJAB_85_MONOMER

159. MNXR57386_i, EC 2.1.1.171
   H(+) + N2-methylguanine966 in 16S rRNA + S-adenosyl-L-homocysteine ⇌ guanine966 in 16S rRNA + S-adenosyl-L-methionine  (intracellular)
   Genes: MetaCyc_GJAB_2331_MONOMER

160. MNXR1632_i, EC 2.1.1.64
   H(+) + S-adenosyl-L-homocysteine + ubiquinol-8 ⇌ S-adenosyl-L-methionine + 3-demethylubiquinol-8  (intracellular)

161. S-adenosyl-L-methionine:uroporphyrinogen-III C-methyltransferase (MNXR5475_i), EC 2.1.1.107
   H(+) + S-adenosyl-L-homocysteine + precorrin-1(8-) ⇌ S-adenosyl-L-methionine + uroporphyrinogen III(8-)  (intracellular)
   Genes: MetaCyc_GJAB_710_MONOMER
   KEGG R07237

162. MNXR6043_i, EC 2.1.1.107
   S-adenosyl-L-homocysteine + precorrin-2(7-) ⇌ S-adenosyl-L-methionine + precorrin-1(8-)  (intracellular)

163. MNXR49698_i, EC 2.1.1.-
   S-adenosyl-L-homocysteine + a methylated methyl acceptor ⇌ S-adenosyl-L-methionine + a demethylated methyl acceptor  (intracellular)

164. MNXR57388_i, EC 2.1.1.173
   H(+) + N2-methylguanine2445 in 23S rRNA + S-adenosyl-L-homocysteine ⇌ guanine2445 in 23S rRNA + S-adenosyl-L-methionine  (intracellular)
   Genes: MetaCyc_GJAB_662_MONOMER

165. S-adenosyl-L-methionine:tRNA 5-methylaminomethyl-2-thiouridine methyltransferase (MNXR59168_i), EC 2.1.1.61
   H(+) + S-adenosyl-L-homocysteine + tRNA containing 5-methylaminomethyl-2-thiouridylate ⇌ S-adenosyl-L-methionine + a tRNA containing 5-aminomethyl-2-thiouridine  (intracellular)
   Genes: MetaCyc_GJAB_559_MONOMER
   KEGG R00601

166. MNXR5286_i, EC 2.1.1.107
   H(+) + 2 S-adenosyl-L-homocysteine + precorrin-2(7-) ⇌ 2 S-adenosyl-L-methionine + uroporphyrinogen III(8-)  (intracellular)
   Genes: MetaCyc_GJAB_710_MONOMER

167. MNXR62130_i, EC 2.3.1.184
   H(+) + 5'-S-methyl-5'-thioadenosine + VAI-2 + holo-[acyl-carrier protein] ⇌ S-adenosyl-L-methionine + an octanoyl-[acp]  (intracellular)
   Genes: MetaCyc_GJAB_879_MONOMER

168. MNXR63794_i, EC 2.3.1.41
   H(+) + an octanoyl-[acp] + malonyl-CoA ⇌ CoA + CO(2) + a 3-oxo-decanoyl-[acp]  (intracellular)
   Genes: MetaCyc_GJAB_92_MONOMER

169. MNXR37882_i, EC 2.3.1.41
   CO(2) + a 3-oxo-decanoyl-[acp] + holo-[acyl-carrier protein] ⇌ an octanoyl-[acp] + a malonyl-[acp]  (intracellular)

170. MNXR23950_i, EC 1.3.1.9
   H(+) + NADH(2-) + a trans oct-2-enoyl-[acp] ⇌ an octanoyl-[acp] + NAD(+)  (intracellular)

171. MNXR63989_i, EC 2.3.1.181
   an octanoyl-[acp] + lipoylprotein ⇌ a [lipoyl-carrier protein] N6-octanoyl-L-lysine + holo-[acyl-carrier protein]  (intracellular)

172. MNXR63877_i
   ATP + octanoate + lipoylprotein ⇌ diphosphate(3-) + AMP + a [lipoyl-carrier protein] N6-octanoyl-L-lysine  (intracellular)

173. MNXR63990_i, EC 2.8.1.8
   2 5'-deoxyadenosine + 2 L-methionine zwitterion + a [lipoyl-carrier protein] N6-lipoyl-L-lysine ⇌ 2 S-adenosyl-L-methionine + a [lipoyl-carrier protein] N6-octanoyl-L-lysine + 2 hydrogen sulfide  (intracellular)
   Genes: MetaCyc_GJAB_682_MONOMER

174. MNXR62127_i, EC 2.3.1.184
   H(+) + 5'-S-methyl-5'-thioadenosine + N-(3-oxohexanoyl)homoserine lactone + holo-[acyl-carrier protein] ⇌ S-adenosyl-L-methionine + a 3-oxo-hexanoyl-[acp]  (intracellular)
   Genes: MetaCyc_GJAB_879_MONOMER

175. MNXR37880_i, EC 2.3.1.41
   CO(2) + a 3-oxo-hexanoyl-[acp] + holo-[acyl-carrier protein] ⇌ a butyryl-[acp] + a malonyl-[acp]  (intracellular)

176. MNXR63792_i, EC 2.3.1.41
   H(+) + a butyryl-[acp] + malonyl-CoA ⇌ CoA + CO(2) + a 3-oxo-hexanoyl-[acp]  (intracellular)
   Genes: MetaCyc_GJAB_92_MONOMER

177. MNXR23864_i, EC 1.1.1.100
   H(+) + NADPH + a 3-oxo-hexanoyl-[acp] ⇌ an (R)-3-hydroxyhexanoyl-[acp] + NADP(+)  (intracellular)

178. MNXR23894_i
   H(+) + a cis-vaccen-2-enoyl-[acp] + NADPH ⇌ a cis-vaccenoyl-[acp] + NADP(+)  (intracellular)

179. MNXR37890_i, EC 3.1.2.14
   H(+) + cis-vaccenate + holo-[acyl-carrier protein] ⇌ a cis-vaccenoyl-[acp] + H2O  (intracellular)

180. MNXR24132_i, EC 1.3.1.10
   H(+) + a trans-Δ3-cis-Δ5-dodecenoyl-[acp] + NADPH ⇌ a cis-Δ5-dodecenoyl-[acp] + NADP(+)  (intracellular)

181. MNXR37315_i, EC 2.3.1.41
   a 3-oxo-cis-Δ7-tetradecenoyl-[acp] + CO(2) + holo-[acyl-carrier protein] ⇌ a cis-Δ5-dodecenoyl-[acp] + a malonyl-[acp]  (intracellular)
   Genes: MetaCyc_GJAB_92_MONOMER

182. MNXR64020_i, EC 2.3.1.41
   a cis-delta11-3-oxo-C30:1-[acp] + CO(2) + holo-[acyl-carrier protein] ⇌ a cis-delta9-C28:1-[acp] + a malonyl-[acp]  (intracellular)

183. MNXR64009_i, EC 2.3.1.41
   a cis-delta17-C36:1-[acp] + a malonyl-[acp] ⇌ a cis-delta19-3-oxo-C38:1-[acp] + CO(2) + holo-[acyl-carrier protein]  (intracellular)

184. MNXR64012_i, EC 1.1.1.100
   H(+) + a cis-delta19-3-oxo-C38:1-[acp] + NADPH ⇌ a cis-delta19-3-hydroxyC38:1-[acp] + NADP(+)  (intracellular)
   Genes: MetaCyc_GJAB_449_MONOMER

185. MNXR64075_i, EC 1.1.1.100
   H(+) + a cis,cis-delta11,23-3-oxo-C42:2-[acp] + NADPH ⇌ a cis,cis-delta11,23-3-hydroxyC42:2-[acp] + NADP(+)  (intracellular)
   Genes: MetaCyc_GJAB_449_MONOMER

186. MNXR23874_i, EC 1.1.1.100
   H(+) + NADPH + a 3-oxo-dodecanoyl-[acp] ⇌ a (R)-3-hydroxydodecanoyl-[acp] + NADP(+)  (intracellular)
   Genes: MetaCyc_GJAB_449_MONOMER

187. MNXR64058_i, EC 1.1.1.100
   H(+) + a cis,cis-delta5,17-3-oxo-C36:2-[acp] + NADPH ⇌ a cis,cis-delta5,17-3-hydroxyC36:2[acp] + NADP(+)  (intracellular)
   Genes: MetaCyc_GJAB_449_MONOMER

188. MNXR64025_i, EC 1.1.1.100
   H(+) + a cis,cis-delta17,35-3-oxo-C54:2-[acp] + NADPH ⇌ a cis,cis-delta17,35-3-hydroxyC54:2-[acp] + NADP(+)  (intracellular)
   Genes: MetaCyc_GJAB_449_MONOMER

189. MNXR23871_i, EC 1.1.1.100
   H(+) + NADPH + a 3-oxo-decanoyl-[acp] ⇌ NADP(+) + an (R)-3-hydroxydecanoyl-[acp]  (intracellular)
   Genes: MetaCyc_GJAB_449_MONOMER

190. MNXR20342_i, EC 4.2.1.59
   H2O + a trans-Δ2-decenoyl-[acp] ⇌ an (R)-3-hydroxydecanoyl-[acp]  (intracellular)
   Genes: MetaCyc_GJAB_2322_MONOMER

191. MNXR64037_i, EC 1.1.1.100
   H(+) + a cis,cis-delta9,21-3-oxo-C40:2-[acp] + NADPH ⇌ a cis,cis-delta9,21-3-hydroxyC40:2-[acp] + NADP(+)  (intracellular)
   Genes: MetaCyc_GJAB_449_MONOMER

192. MNXR23868_i, EC 1.1.1.100
   H(+) + NADPH + a 3-oxo-octanoyl-[acp] ⇌ a (R)-3-hydroxyoctanoyl-[acp] + NADP(+)  (intracellular)
   Genes: MetaCyc_GJAB_449_MONOMER

193. MNXR24442_i, EC 1.1.1.100
   NADPH + a 3-oxo-behenoyl-[acp] ⇌ NADP(+) + a (R)-3-hydroxybehenoyl-[acp]  (intracellular)
   Genes: MetaCyc_GJAB_449_MONOMER

194. MNXR64011_i, EC 1.1.1.100
   H(+) + a cis,cis-delta13,31-3-oxo-C50:2-[acp] + NADPH ⇌ a cis,cis-delta13,31-3-hydroxy C50:2-[acp] + NADP(+)  (intracellular)
   Genes: MetaCyc_GJAB_449_MONOMER

195. MNXR24130_i, EC 1.1.1.100
   H(+) + a 3-oxo-cis-Δ5-dodecenoyl-[acp] + NADPH ⇌ a 3R-hydroxy cis Δ5-dodecenoyl-[acp] + NADP(+)  (intracellular)
   Genes: MetaCyc_GJAB_449_MONOMER

196. MNXR24131_i, EC 4.2.1.59
   a trans-Δ3-cis-Δ5-dodecenoyl-[acp] + H2O ⇌ a 3R-hydroxy cis Δ5-dodecenoyl-[acp]  (intracellular)

197. MNXR23878_i, EC 1.1.1.100
   H(+) + NADPH + a 3-oxo-myristoyl-[acp] ⇌ NADP(+) + an (3R)-3-hydroxymyristoyl-[acp]  (intracellular)
   Genes: MetaCyc_GJAB_449_MONOMER

198. MNXR38093_i, EC 2.3.1.191
   H(+) + UDP-2,3-bis(3-hydroxytetradecanoyl)-D-glucosamine(2-) + holo-[acyl-carrier protein] ⇌ UDP-3-O-[(3R)-3-hydroxytetradecanoyl]-D-glucosamine(1-) + an (3R)-3-hydroxymyristoyl-[acp]  (intracellular)
   Genes: MetaCyc_GJAB_594_MONOMER

199. MNXR23879_i, EC 4.2.1.59
   H2O + a trans tetradec-2-enoyl-[acp] ⇌ an (3R)-3-hydroxymyristoyl-[acp]  (intracellular)
   Genes: MetaCyc_GJAB_593_MONOMER

200. MNXR38095_i, EC 2.3.1.129
   UDP-N-acetyl-alpha-D-glucosamine(2-) + an (3R)-3-hydroxymyristoyl-[acp] ⇌ UDP-3-O-[(3R)-3-hydroxytetradecanoyl]-N-acetyl-alpha-D-glucosamine + holo-[acyl-carrier protein]  (intracellular)
   Genes: MetaCyc_GJAB_592_MONOMER

201. MNXR64084_i, EC 2.3.1.41
   a cis-delta15-C34:1-[acp] + a malonyl-[acp] ⇌ a cis-delta17-3-oxo-C36:1-[acp] + CO(2) + holo-[acyl-carrier protein]  (intracellular)

202. MNXR64086_i, EC 1.1.1.100
   H(+) + a cis-delta17-3-oxo-C36:1-[acp] + NADPH ⇌ a cis-delta17-3-hydroxyC36:1-[acp] + NADP(+)  (intracellular)

203. MNXR64073_i, EC 1.1.1.100
   H(+) + a cis,cis-delta9,27-3-oxo-C46:2-[acp] + NADPH ⇌ a cis,cis-delta9,27-3-hydroxyC46:2-[acp] + NADP(+)  (intracellular)
   Genes: MetaCyc_GJAB_449_MONOMER

204. MNXR64065_i, EC 1.1.1.100
   H(+) + a cis,cis-delta15,27-3-oxo-C46:2-[acp] + NADPH ⇌ a cis,cis-delta15,27-3-hydroxyC46:2-[acp] + NADP(+)  (intracellular)
   Genes: MetaCyc_GJAB_449_MONOMER

205. MNXR64059_i, EC 1.1.1.100
   H(+) + a cis,cis-delta19,37-3-oxo-C56:2-[acp] + NADPH ⇌ a cis,cis-delta19,37-3-hydroxy-C56:2-[acp] + NADP(+)  (intracellular)
   Genes: MetaCyc_GJAB_449_MONOMER

206. MNXR23888_i, EC 1.1.1.100
   H(+) + a 3-oxo-petroslinoyl-[acp] + NADPH ⇌ a (R)-3-hydroxypetroselinoyl-[acp] + NADP(+)  (intracellular)
   Genes: MetaCyc_GJAB_449_MONOMER

207. MNXR21506_i, EC 1.1.1.100
   H(+) + a 3-oxo-glutaryl-[acp] methyl ester + NADPH ⇌ a 3R-hydroxyglutaryl-[acp] methyl ester + NADP(+)  (intracellular)
   Genes: MetaCyc_GJAB_449_MONOMER

208. MNXR21507_i, EC 4.2.1.59
   a 3R-hydroxyglutaryl-[acp] methyl ester ⇌ an enoylglutaryl-[acp] methyl ester + H2O  (intracellular)

209. MNXR64079_i, EC 1.1.1.100
   H(+) + a cis,cis-delta17,29-3-oxo-C48:2-[acp] + NADPH ⇌ a cis,cis-delta17,29-3-hydroxyC48:2-[acp] + NADP(+)  (intracellular)
   Genes: MetaCyc_GJAB_449_MONOMER

210. MNXR64035_i, EC 1.1.1.100
   H(+) + a cis-delta9-3-oxo-C28:1-[acp] + NADPH ⇌ a cis-delta9-3-hydroxyC28:1-[acp] + NADP(+)  (intracellular)
   Genes: MetaCyc_GJAB_449_MONOMER

211. MNXR64021_i, EC 1.1.1.100
   H(+) + a cis-delta11-3-oxo-C30:1-[acp] + NADPH ⇌ a cis-delta11-3-hydroxyC30:1-[acp] + NADP(+)  (intracellular)
   Genes: MetaCyc_GJAB_449_MONOMER

212. MNXR64043_i, EC 1.1.1.100
   H(+) + a cis-delta21-3-oxo-C40:1-[acp] + NADPH ⇌ a cis-delta21-3-hydroxyC40:1-[acp] + NADP(+)  (intracellular)
   Genes: MetaCyc_GJAB_449_MONOMER

213. MNXR64031_i, EC 1.1.1.100
   H(+) + a cis,cis-delta13,25-3-oxo-C44:2-[acp] + NADPH ⇌ a cis,cis-delta13,25-3-hydroxyC44:2-[acp] + NADP(+)  (intracellular)
   Genes: MetaCyc_GJAB_449_MONOMER

214. MNXR23892_i, EC 1.1.1.100
   H(+) + a 3-oxo-cis-vaccenoyl-[acp] + NADPH ⇌ a (R)-3-hydroxy-cis-vaccenoyl-[acp] + NADP(+)  (intracellular)
   Genes: MetaCyc_GJAB_449_MONOMER

215. MNXR23893_i, EC 4.2.1.59
   a (R)-3-hydroxy-cis-vaccenoyl-[acp] ⇌ a cis-vaccen-2-enoyl-[acp] + H2O  (intracellular)

216. MNXR20965_i, EC 1.1.1.100
   H(+) + a 3-oxo-cis-Δ7-tetradecenoyl-[acp] + NADPH ⇌ a 3R-hydroxy cis Δ7-tetradecenoyl-[acp] + NADP(+)  (intracellular)
   Genes: MetaCyc_GJAB_449_MONOMER

217. MNXR20966_i, EC 4.2.1.59
   a 3R-hydroxy cis Δ7-tetradecenoyl-[acp] ⇌ a trans-Δ3-cis-Δ7-tetradecenoyl-[acp] + H2O  (intracellular)

218. MNXR64091_i, EC 1.1.1.100
   H(+) + a cis,cis-delta19,31-3-oxo-C50:2-[acp] + NADPH ⇌ a cis,cis-delta19,31-3-hydroxyC50:2-[acp] + NADP(+)  (intracellular)
   Genes: MetaCyc_GJAB_449_MONOMER

219. MNXR64085_i, EC 1.1.1.100
   H(+) + a cis,cis-delta11,29-3-oxo-C48:2-[acp] + NADPH ⇌ a cis,cis-delta11,29-3-hydroxy C48:2-[acp] + NADP(+)  (intracellular)
   Genes: MetaCyc_GJAB_449_MONOMER

220. MNXR64074_i, EC 1.1.1.100
   H(+) + a cis,cis-delta21,39-3-oxo-C58:2-[acp] + NADPH ⇌ a cis,cis-delta21,39-3-hydroxyC58:2-[acp] + NADP(+)  (intracellular)
   Genes: MetaCyc_GJAB_449_MONOMER

221. MNXR64040_i, EC 1.1.1.100
   H(+) + a cis,cis-delta7,19-3-oxo-C38:2-[acp] + NADPH ⇌ a cis,cis-delta7,19-3-hydroxyC38:2-[acp] + NADP(+)  (intracellular)
   Genes: MetaCyc_GJAB_449_MONOMER

222. MNXR21510_i, EC 1.1.1.100
   H(+) + a 3-oxo-pimelyl-[acp] methyl ester + NADPH ⇌ a 3R-hydroxypimelyl-[acp] methyl ester + NADP(+)  (intracellular)
   Genes: MetaCyc_GJAB_449_MONOMER

223. MNXR21511_i, EC 4.2.1.59
   a 3R-hydroxypimelyl-[acp] methyl ester ⇌ an enoylpimelyl-[acp] methyl ester + H2O  (intracellular)

224. MNXR19616_i, EC 1.1.1.100
   H(+) + NADPH + a 3-oxoacyl-[acp] ⇌ NADP(+) + a (3R)-3-hydroxyacyl-[acyl-carrier protein]  (intracellular)
   Genes: MetaCyc_GJAB_449_MONOMER

225. MNXR19611_i, EC 4.2.1.59
   H2O + a trans-2-enoyl-[acyl-carrier protein] ⇌ a (3R)-3-hydroxyacyl-[acyl-carrier protein]  (intracellular)

226. MNXR64024_i, EC 1.1.1.100
   H(+) + a cis,cis-delta5,23-3-oxo-C42:2-[acp] + NADPH ⇌ a cis,cis-delta5,23-3-hydroxyC42:2-[acp] + NADP(+)  (intracellular)
   Genes: MetaCyc_GJAB_449_MONOMER

227. MNXR64017_i, EC 1.1.1.100
   H(+) + a cis,cis-delta15,33-3-oxo-C52:2-[acp] + NADPH ⇌ a cis,cis-delta15,33-3-hydroxy C52:2-[acp] + NADP(+)  (intracellular)
   Genes: MetaCyc_GJAB_449_MONOMER

228. MNXR23932_i, EC 1.1.1.100
   H(+) + a 3-oxo-stearoyl-[acp] + NADPH ⇌ a (R)-3-hydroxystearoyl-[acp] + NADP(+)  (intracellular)

229. MNXR23933_i, EC 4.2.1.59
   a trans-octadec-2-enoyl-[acp] + H2O ⇌ a (R)-3-hydroxystearoyl-[acp]  (intracellular)

230. MNXR64056_i, EC 1.1.1.100
   H(+) + a cis,cis-delta7,25-3-oxo-C44:2-[acp] + NADPH ⇌ a cis,cis-delta7,25-3-hydroxyC44:2-[acp] + NADP(+)  (intracellular)
   Genes: MetaCyc_GJAB_449_MONOMER

231. MNXR62742_i, EC 1.1.1.100
   H(+) + NADPH + a 3-oxo-docosapentaenoyl [acp] ⇌ NADP(+) + 3R-hydroxy-docosapentaenoyl [acp]  (intracellular)

232. MNXR20969_i, EC 1.1.1.100
   H(+) + a 3-oxo-cis-Δ9-hexadecenoyl-[acp] + NADPH ⇌ a 3R-hydroxy cis Δ9-hexadecenoyl-[acp] + NADP(+)  (intracellular)

233. MNXR20970_i, EC 4.2.1.59
   a 3R-hydroxy cis Δ9-hexadecenoyl-[acp] ⇌ a trans-Δ3-cis-Δ9-hexadecenoyl-[acp] + H2O  (intracellular)

234. MNXR62733_i, EC 1.1.1.100
   H(+) + NADPH + 3-oxo-eicosatrienoyl-CoA ⇌ NADP(+) + 3-hydroxy-eicosatrienoyl-CoA  (intracellular)
   Genes: MetaCyc_GJAB_449_MONOMER

235. MNXR23861_i, EC 1.1.1.100
   H(+) + NADPH + an acetoacetyl-[acp] ⇌ NADP(+) + a (R)-3-hydroxybutanoyl-[acp]  (intracellular)
   Genes: MetaCyc_GJAB_449_MONOMER

236. MNXR62131_i, EC 2.3.1.184
   H(+) + 5'-S-methyl-5'-thioadenosine + HAI-1 + holo-[acyl-carrier protein] ⇌ S-adenosyl-L-methionine + a (R)-3-hydroxybutanoyl-[acp]  (intracellular)
   Genes: MetaCyc_GJAB_879_MONOMER

237. MNXR62128_i, EC 2.3.1.184
   H(+) + 5'-S-methyl-5'-thioadenosine + N-(3-oxododecanoyl)homoserine lactone + holo-[acyl-carrier protein] ⇌ S-adenosyl-L-methionine + a 3-oxo-dodecanoyl-[acp]  (intracellular)
   Genes: MetaCyc_GJAB_879_MONOMER

238. MNXR63795_i, EC 2.3.1.41
   H(+) + a decanoyl-[acp] + malonyl-CoA ⇌ CoA + CO(2) + a 3-oxo-dodecanoyl-[acp]  (intracellular)
   Genes: MetaCyc_GJAB_92_MONOMER

239. MNXR37883_i, EC 2.3.1.41
   CO(2) + a 3-oxo-dodecanoyl-[acp] + holo-[acyl-carrier protein] ⇌ a decanoyl-[acp] + a malonyl-[acp]  (intracellular)

240. MNXR23951_i, EC 1.3.1.9
   H(+) + NADH(2-) + a trans-Δ2-decenoyl-[acp] ⇌ a decanoyl-[acp] + NAD(+)  (intracellular)

241. MNXR23091_i, EC 1.2.1.-
   2 H2O + L-1-piperideine-6-carboxylate + NAD(+) ⇌ H(+) + NADH(2-) + L-2-aminoadipate  (intracellular)
   Genes: MetaCyc_GJAB_1220_MONOMER

242. MNXR22348_i
   NADH(2-) + H2O ⇌ (6S)-6beta-hydroxy-1,4,5,6-tetrahydronicotinamide adenine dinucleotide  (intracellular)

243. MNXR22349_i
   NADH(2-) + H2O ⇌ (6R)-6beta-hydroxy-1,4,5,6-tetrahydronicotinamide adenine dinucleotide  (intracellular)

244. MNXR64215_i, EC 1.1.1.-
   H2O + 2 NAD(+) + UDP-N-acetyl-alpha-D-mannosamine ⇌ 3 H(+) + 2 NADH(2-) + UDP-N-acetyl-beta-D-mannosaminouronate  (intracellular)

245. MNXR56888_i, EC 2.4.1.180
   H(+) + UDP + beta-D-ManNAcA-(1->4)-alpha-D-GlcNAc-1-diphospho-ditrans,octacis-undecaprenol ⇌ N-acetyl-D-glucosaminyldiphospho-ditrans,octacis-undecaprenol + UDP-N-acetyl-beta-D-mannosaminouronate  (intracellular)

246. UDP-N-acetyl-D-glucosamine:undecaprenyl-phosphate N-acetyl-D-glucosamine phosphotransferase (MNXR39721_i), EC 2.7.8.33
   UDP-N-acetyl-alpha-D-glucosamine(2-) + ditrans,octacis-undecaprenyl phosphate ⇌ N-acetyl-D-glucosaminyldiphospho-ditrans,octacis-undecaprenol + UMP(2-)  (intracellular)
   KEGG R08856

247. MNXR37391_i, EC 2.7.8.13
   ditrans,octacis-undecaprenyl phosphate + UDP-N-acetylmuramoyl-L-alanyl-γ-D-glutamyl-L-lysyl-D-alanine ⇌ N-acetylmuramoyl-L-alanyl-γ-D-glutamyl-L-lysyl- D-alanyl-diphosphoundecaprenol + UMP(2-)  (intracellular)
   Genes: MetaCyc_GJAB_1802_MONOMER

248. MNXR36198_i, EC 2.7.8.13
   UDP-N-acetylmuramoyl-L-alanyl-gamma-D-glutamyl-L-lysyl-D-alanyl-D-alanine(3-) + ditrans,octacis-undecaprenyl phosphate ⇌ undecaprenyldiphosphonato-N-acetylmuramoyl-L-alanyl-D-gamma-glutamyl-L-lysyl-D-alanyl-D-alanine + UMP(2-)  (intracellular)
   Genes: MetaCyc_GJAB_1802_MONOMER

249. MNXR62269_i, EC 2.7.8.-
   UDP-N-acetylmuramoyl-L-alanyl-D-glutamyl-6-carboxy-L-lysyl-D-alanyl-D-alanine + trans,octacis-decaprenyl phosphate ⇌ N-acetylmuramoyl-pentapeptide-diphospho-decaprenol + UMP(2-)  (intracellular)
   Genes: MetaCyc_GJAB_1802_MONOMER

250. MNXR62270_i, EC 2.4.1.227
   H(+) + N-acetylglucosamine--N-acetylmuramyl-(pentapeptide) pyrophosphoryl-decaprenol + UDP ⇌ N-acetylmuramoyl-pentapeptide-diphospho-decaprenol + UDP-N-acetyl-alpha-D-glucosamine(2-)  (intracellular)

251. MNXR23954_i, EC 1.3.1.9
   H(+) + NADH(2-) + a trans hexadecenoyl-[acp] ⇌ a palmitoyl-[acp] + NAD(+)  (intracellular)

252. MNXR63788_i, EC 2.3.1.41
   H(+) + a palmitoyl-[acp] + malonyl-CoA ⇌ a 3-oxo-stearoyl-[acp] + CoA + CO(2)  (intracellular)
   Genes: MetaCyc_GJAB_92_MONOMER

253. RXN3O-1803
   a palmitoyl-[acp] + a malonyl-[acp] ⇌ a 3-oxo-stearoyl-[acp] + CO(2) + holo-[acyl-carrier protein]  (intracellular)

254. MNXR64033_i, EC 2.3.1.41
   a cis-delta7-C26:1-[acp] + a malonyl-[acp] ⇌ a cis-delta9-3-oxo-C28:1-[acp] + CO(2) + holo-[acyl-carrier protein]  (intracellular)

255. MNXR64018_i, EC 2.3.1.41
   a cis-delta19-C38:1-[acp] + a malonyl-[acp] ⇌ a cis-delta21-3-oxo-C40:1-[acp] + CO(2) + holo-[acyl-carrier protein]  (intracellular)

256. MNXR37884_i, EC 2.3.1.41
   CO(2) + a 3-oxo-myristoyl-[acp] + holo-[acyl-carrier protein] ⇌ a dodecanoyl-[acp] + a malonyl-[acp]  (intracellular)

257. MNXR36778_i, EC 2.3.1.179
   a 3-oxo-cis-vaccenoyl-[acp] + CO(2) + holo-[acyl-carrier protein] ⇌ a palmitoleoyl-[acp] + a malonyl-[acp]  (intracellular)

258. MNXR37224_i, EC 2.3.1.-
   (KDO)2-(palmitoleoyl)-lipid IVA + holo-[acyl-carrier protein] ⇌ a palmitoleoyl-[acp] + (KDO)2-lipid IVA  (intracellular)

259. MNXR37790_i
   a 3-oxo-petroslinoyl-[acp] + CO(2) + holo-[acyl-carrier protein] ⇌ a Δ4-hexadecenoyl-[acp] + a malonyl-[acp]  (intracellular)

260. MNXR47463_i, EC 2.3.1.41
   CO(2) + an acetoacetyl-[acp] + holo-[acyl-carrier protein] ⇌ acetyl-[acyl-carrier protein] + a malonyl-[acp]  (intracellular)
   Genes: MetaCyc_GJAB_92_MONOMER or MetaCyc_GJAB_451_MONOMER

261. MNXR36837_i, EC 2.3.1.41
   CO(2) + a 3-oxoacyl-[acp] + holo-[acyl-carrier protein] ⇌ a 2,3,4-saturated fatty acyl-[acp] + a malonyl-[acp]  (intracellular)
   Genes: MetaCyc_GJAB_451_MONOMER

262. MNXR19386_i, EC 2.3.1.180
   CoA + CO(2) + an acetoacetyl-[acp] ⇌ acetyl-CoA(4-) + a malonyl-[acp]  (intracellular)
   Genes: MetaCyc_GJAB_447_MONOMER or MetaCyc_GJAB_451_MONOMER

263. MNXR24531_i, EC 2.3.1.41
   CoA + CO(2) + a 3-oxo-behenoyl-[acp] ⇌ icosanoyl-CoA(4-) + a malonyl-[acp]  (intracellular)
   Genes: MetaCyc_GJAB_92_MONOMER or MetaCyc_GJAB_451_MONOMER

264. MNXR37931_i
   a cis-Δ3-decenoyl-[acp] + a malonyl-[acp] ⇌ a 3-oxo-cis-Δ5-dodecenoyl-[acp] + CO(2) + holo-[acyl-carrier protein]  (intracellular)
   Genes: MetaCyc_GJAB_451_MONOMER

265. MNXR63775_i, EC 3.1.2.14
   H2O + a stearoyl-[acp] ⇌ H(+) + stearate + holo-[acyl-carrier protein]  (intracellular)

266. MNXR61507_i, EC 2.3.1.184
   H(+) + 5'-S-methyl-5'-thioadenosine + an acyl-homoserine lactone + holo-[acyl-carrier protein] ⇌ S-adenosyl-L-methionine + acyl-[acyl-carrier protein]  (intracellular)
   Genes: MetaCyc_GJAB_879_MONOMER

267. MNXR62129_i, EC 2.3.1.184
   H(+) + 5'-S-methyl-5'-thioadenosine + N-butyryl-L-homoserine lactone + holo-[acyl-carrier protein] ⇌ S-adenosyl-L-methionine + a butyryl-[acp]  (intracellular)

268. MNXR62126_i, EC 2.3.1.184
   H(+) + 5'-S-methyl-5'-thioadenosine + AAI + holo-[acyl-carrier protein] ⇌ S-adenosyl-L-methionine + a 3-oxo-octanoyl-[acp]  (intracellular)

269. MNXR38007_i, EC 2.3.1.51
   1-palmitoyl-sn-glycerol 3-phosphate + a palmitoyl-[acp] ⇌ dipalmitoyl phosphatidate + holo-[acyl-carrier protein]  (intracellular)